CTP biosynthesis via salvage pathway in Chryseobacterium elymi

Class: Pyrimidine metabolism. Proteins placed by automatic annotation (unreviewed entries).

Sub-pathway: CTP from cytidine
Step 1 of 3: uridine/cytidine kinase (EC 2.7.1.48). Genes: DRF60_13500 (A0A3D9DEH1)
  uridine + ATP = UMP + ADP + H(+) [RHEA:16825]
  cytidine + ATP = CMP + ADP + H(+) [RHEA:24674]
